EMBL GEMs Nocardia harenae NBRC 108248: Murein Recycling
Organism: Nocardia harenae NBRC 108248
4 reactions and 2 genes.
The model file names no subsystems; reactions are grouped by the subsystem or pathway that their identifiers have in BiGG, VMH, KEGG or MetaCyc, so a group may be only a fragment of its pathway.

reaction | equation | compartment | EC | gene rule | PMID
ALAALAD: D-alanine-D-alanine dipeptidase | D-Alanyl-D-alanine + H2O => 2 D-Alanine | cytosol | 3.4.13.22 | WP_067646502.1 | -
MDDEP1pp: Murein D,D-endopeptidase (murein4px4p) (periplasm) | H2O + Two disacharide linked murein units, tetrapeptide corsslinked tetrapeptide (A2pm->D-ala) (middle of chain) => Two linked disacharide tetrapeptide murein units (uncrosslinked, middle of chain) | periplasm | - | WP_084505181.1 | -
MLTGY1pp: Murein lytic transglycosylase (murein4p4p) (periplasm) | Two linked disacharide tetrapeptide murein units (uncrosslinked, middle of chain) => 2 N-Acetyl-D-glucosamine(anhydrous)N-Acetylmuramyl-tetrapeptide | periplasm | - | - | -
AGM4PApp: N-Acetyl-D-glucosamine(anhydrous)N-Acetylmuramyl-tetrapeptide amidase (periplasm) | N-Acetyl-D-glucosamine(anhydrous)N-Acetylmuramyl-tetrapeptide + H2O => L-alanine-D-glutamate-meso-2,6-diaminoheptanedioate-D-alanine + N-Acetyl-D-glucosamine(anhydrous)N-Acetylmuramic acid | periplasm | - | - | -